Organism: Pikeienuella piscinae. Proteins placed by automatic annotation (unreviewed entries).

Sub-pathway: betaine aldehyde from choline (cytochrome c reductase route)
Step 1 of 1: choline dehydrogenase (EC 1.1.99.1). Genes: betA (G5B40_18820, A0A7M3T5N3)
  choline + A = betaine aldehyde + AH2 [RHEA:17433]

Not placed at a step:
Other members. Genes: betI (G5B40_18805, A0A7M3T5N0)

Pathway: betaine biosynthesis via choline pathway (amine and polyamine biosynthesis) in Pikeienuella piscinae.
